# 470636 targets

Organism: Arabidopsis lyrata
Source: PlantRegMap
Method: promoter scan with the factor's binding motif, no further support

Genes with the motif in their promoter (614):
311624, 312054, 312521, 312611, 313871, 314235, 314380, 314930, 316181, 316714, 316895, 317759, 317933, 318899, 319176, 319763, 320841, 321593, 323079, 324008, 324763, 326105, 326229, 326904, 329380,
330295, 330989, 332964, 332986, 333370, 333426, 333554, 333980, 335545, 335552, 336556, 336963, 337771, 338250, 338397, 338701, 338791, 340907, 341139, 341402, 341904, 342884, 342926, 343397, 343582,
344050, 344393, 344590, 347894, 348341, 348782, 349076, 349542, 351977, 352548, 352550, 352947, 353623, 354795, 355813, 356158, 356649, 356912, 358487, 358793, 359032, 359094, 359412, 359421, 470104,
470113, 470142, 470154, 470362, 470374, 470396, 470432, 470535, 470689, 470704, 470714, 470966, 471045, 471142, 471331, 471497, 471741, 471894, 471987, 472044, 472085, 472226, 472333, 472484, 472536,
472549, 472601, 472974, 472978, 473114, 473232, 473383, 473625, 473640, 473681, 473807, 473855, 473967, 473983, 474093, 474140, 474734, 474997, 475014, 475071, 475258, 475260, 475298, 475419, 475423,
475991, 476133, 476163, 476247, 476248, 476812, 476813, 476875, 477124, 477488, 477817, 478046, 478218, 478219, 478305, 478314, 478455, 478456, 478491, 478681, 479245, 479252, 479415, 479417, 479599,
479742, 479810, 480040, 480197, 480238, 480280, 480427, 480466, 480602, 480744, 480956, 480999, 481271, 481273, 481515, 481721, 481887, 481907, 482003, 482072, 482088, 482294, 482330, 482394, 482729,
482732, 482883, 482910, 483092, 483120, 483279, 483534, 483556, 483733, 483845, 483871, 483941, 483963, 484349, 484362, 484429, 484430, 484528, 484547, 484572, 484619, 484738, 484901, 484907, 484968,
484997, 485224, 485240, 485242, 485308, 485340, 485414, 485697, 485775, 485925, 485955, 486090, 486186, 486495, 486620, 486758, 486999, 487402, 487492, 487579, 487597, 487648, 487711, 487852, 487853,
488128, 488150, 488199, 488437, 488470, 488515, 488566, 488585, 488650, 488911, 489110, 489120, 489157, 489645, 489650, 489749, 489818, 489954, 490266, 490313, 490462, 490507, 490508, 490539, 490588,
490589, 490732, 491050, 491063, 491075, 491084, 491290, 491487, 491757, 491956, 491970, 491980, 492076, 492090, 492161, 492590, 492636, 492637, 492663, 492822, 492857, 493357, 493386, 493438, 493479,
493497, 493675, 493822, 494088, 494297, 494350, 494496, 494829, 494926, 495046, 495156, 495211, 495514, 495855, 496333, 496370, 496395, 496492, 496533, 496535, 496887, 497036, 497051, 497083, 497314,
497533, 887362, 887424, 887772, 887873, 888414, 889155, 889956, 890477, 890648, 890810, 890923, 891028, 891073, 891372, 891375, 891686, 892173, 892672, 892981, 893320, 893682, 893998, 894085, 894136,
894156, 894377, 894395, 894745, 895016, 897000, 897210, 897252, 897258, 897300, 897453, 897770, 898127, 898237, 898575, 898924, 899187, 899744, 900077, 900126, 901152, 901286, 901651, 902183, 903463,
904390, 905065, 905145, 906020, 906038, 906742, 906919, 906982, 907104, 907121, 907155, 907564, 908045, 908853, 909949, 910662, 910664, 910676, 911640, 912015, 912582, 912837, 912865, 912936, 913428,
913552, 913806, 913929, 914231, 915129, 915188, 915426, 916272, 916900, 917024, 917565, 918053, 918941, 918982, 919111, 919137, 919306, 919589, 919674, 920489, 920497, 920538, 920600, 920607, 920886,
920896, 921044, 921093, 921121, 921122, 921296, 921302, 921378, 921415, 921649, 921650, 921665, 921865, 921873, 922091, 922273, 922420, 922500, 922550, 922931, 922973, 923042, 923590, 923591, 923609,
923884, 923914, 924152, 924354, 924612, 924627, 924769, 925631, 925641, 925929, 926093, 926282, 926466, 926556, 927120, 927178, 927205, 927295, 927376, 927392, 927404, 927439, 927592, 927990, 928004,
928005, 928336, 928429, 928829, 929032, 929119, 929158, 929436, 929476, 929488, 929965, 930269, 930932, 930973, 931152, 931157, 931236, 931281, 931398, 931413, 931419, 931432, 931554, 932059, 932123,
932170, 932271, 932315, 932624, 932640, 932926, 933609, 933650, 934047, 934179, 934284, 934635, 934822, 934823, 934966, 935057, 935149, 935267, 935420, 935559, 935696, 935858, 936279, 936302, 936693,
936933, 936993, 936994, 937058, 937502, 937505, 937568, 937728, 938102, 938126, 938186, 938476, 938606, 938912, 939096, 939108, 939278, 939402, 939531, 939738, 939822, 939938, 940071, 940072, 940104,
940380, 940540, 940930, 941601, 941624, 941965, 942211, 942367, 942396, 942413, 943075, 943396, 943600, 943665, 943829, 944003, 944125, 944190, 944310, 944324, 944342, 944394, 944399, 944690, 945124,
945144, 945230, 945453, 945599, 945888, 945987, 946154, 946475, 946490, 946648, 946905, 946934, 947182, 947386, 947750, 947898, 948048, 948115, 948543, 948566, 948818, 948844, 948948, 949061, 949113,
949137, 949296, 949367, 949407, 949415, 949560, 949594, 949598, 949648, 949711, 949937, 950022, 950184, 950279, 950280, 950287, 950321, 950541, 950547, 950652, 950719, 950865, 951190, 951560, 951700,
951826, 951844, 951957, 951991, 952012, 952037, 952061, 952206, 952252, 952437, 952485, 952505, 952615, 952635
